Type IV secretion system in Phaeobacter gallaeciensis DSM 26640

Genome GCF_000511385.1 (Alphaproteobacteria); 8 of 18 orthologous groups present.

- VirB2, Type IV secretion/DNA transfer system pilin VirB2/TrbC (COG3838): GAL_RS05410 (WP_024096578.1, 96 aa), GAL_RS19635 (WP_024099341.1, 97 aa), GAL_RS21330 (WP_024099673.1, 101 aa)
- VirB3, Type IV secretion system core protein VirB3 (COG3702): GAL_RS05405 (WP_024096577.1, 92 aa), GAL_RS19630 (WP_040104433.1, 92 aa), GAL_RS21325 (WP_024099672.1, 884 aa)
- VirB4, Type IV secretion system ATPase VirB4 (COG3451): GAL_RS05400 (WP_024096576.1, 788 aa), GAL_RS19625 (WP_024099339.1, 791 aa), GAL_RS21325 (WP_024099672.1, 884 aa)
- VirB6, Type IV secretion/DNA transfer system core protein VirB6, VirB6//TrbL family (COG3704): GAL_RS05365 (WP_024096567.1, 332 aa), GAL_RS19580 (WP_024099329.1, 358 aa), GAL_RS21300 (WP_244462828.1, 332 aa)
- VirB8, Type IV secretion/DNA transfer system core protein VirB8 (COG3736): GAL_RS05385 (WP_024096572.1, 216 aa), GAL_RS19610 (WP_024099335.1, 217 aa), GAL_RS21295 (WP_024099666.1, 217 aa)
- VirB9, Type IV secretion/DNA transfer system protein VirB9/TraO/TrbG/CagX (COG3504): GAL_RS05380 (WP_024096571.1, 231 aa), GAL_RS19605 (WP_024099334.1, 232 aa), GAL_RS21290 (WP_024099665.1, 246 aa)
- VirB10, Type IV secretion/DNA transfer system protein VirB10/TraF (COG2948): GAL_RS05375 (WP_024096570.1, 437 aa), GAL_RS19600 (WP_024099333.1, 459 aa), GAL_RS21285 (WP_024099664.1, 470 aa)
- VirD4, Type IV secretion/DNA transfer system ATPase VirD4/TraG/TraD (COG3505): GAL_RS05250 (WP_024096544.1, 642 aa), GAL_RS19540 (WP_024099321.1, 667 aa), GAL_RS21255 (WP_024099657.1, 669 aa)
Not found in this genome: VirB1 (COG6031), VirB5 (COG6032), VirB7 (COG6033), VirB11 (COG0630), VirD2 (COG3843), VirJ (COG3946), TraF (COG4959), TrbD (COG5268), TrbF (COG3701), TrbL (COG3846)
